# Photosynthesis

Organism: Oryza brachyantha
Source: MapMan bin assignment (PLAZA 5.0)

Photosynthesis > photophosphorylation (181):
LOC102700481, LOC102716077, OB02G12800, LOC102702313, LOC102706852, LOC102722207, OB01G31290, LOC102704775, OB02G19880, OB07G18480, LOC102718177, LOC102704117, OB04G22050, LOC102705947, LOC102719509, LOC102720126, OB10G24060, OB09G14300, LOC102715778, LOC102707620, OB07G16200, OB08G11540, OB01G30810, LOC102705246, OB02G22730,
OB11G12040, OB02G11080, OB01G54280, OB02G31010, LOC102703438, OB07G12080, LOC102701537, LOC102714753, LOC102704577, LOC102721626, OB12G22890, OB07G23580, LOC102711321, OB08G23020, OB06G22330, OB03G27460, LOC102705022, OB08G24610, OB03G35900, LOC102705726, OB04G19220, LOC102703396, OB09G15620, OB06G19310, OB03G47210,
OB04G34590, LOC102708151, OB01G48240, OB05G30950, OB04G21500, OB01G29030, OB02G39570, LOC102701717, OB07G20760, OB02G27280, OB06G34440, OB02G40290, LOC102709476, OB07G13100, OB09G13140, OB01G52490, LOC102715134, OB02G32850, LOC102716545, OB06G10150, LOC102713618, LOC102705634, LOC102713340, LOC102700946, OB03G46120,
OB03G41830, OB09G19330, OB03G37630, LOC102715278, LOC102719805, OB03G43020, LOC102708990, OB01G47390, OB06G34480, LOC102707432, OB10G23800, LOC102704609, OB05G29820, OB05G23680, LOC102714420, LOC102705826, OB02G30370, LOC102716174, LOC102700057, OB07G13450, LOC102701448, LOC102722320, LOC102700957, OB03G26020, LOC102722030,
LOC102701560, OB03G14450, OB08G29970, OB07G19870, LOC102713054, LOC102700443, LOC102708056, OB01G53790, LOC102716954, LOC102706497, OB01G53800, OB01G24870, LOC102711791, OB08G20560, LOC102708231, OB09G16600, OB02G28060, OB09G23990, LOC102718972, LOC102718042, OB03G21390, LOC102719764, OB01G10220, OB06G17030, LOC102707227,
OB09G19790, LOC102704069, LOC102712646, OB12G14980, LOC102700574, LOC102709222, OB07G13080, LOC102699512, OB03G27250, LOC102714620, OB10G19670, OB01G48960, OB0290G10010, OB04G26140, LOC102721335, OB06G35980, OB06G23310, OB04G20120, OB02G11980, LOC102713661, OB06G35700, LOC102703323, LOC102720296, LOC102718420, LOC102702681,
LOC102718931, LOC102700159, OB04G35910, OB02G29260, OB07G31420, OB03G24830, OB10G13370, OB01G38110, LOC102702172, LOC102710247, LOC102708170, OB11G21970, OB0083G10010, LOC102706486, LOC102705275, LOC102703435, OB07G24830, LOC102700580, LOC102717842, LOC102722274, LOC102711098, OB01G40850, LOC102708144, OB05G11510, LOC102722575,
OB02G14630, LOC102722455, LOC102721353, OB03G42560, OB08G14240, LOC102707939

Photosynthesis > calvin cycle (38):
RBCS LOC102709481 LOC102703390 LOC102700177 LOC102705634 OB11G28170 LOC102708724 LOC102704318 OB03G45160 LOC102710968 OB01G11190 LOC102714067 LOC102702912 LOC102711098 LOC102709764 OB06G21540 OB05G29020 OB07G13760 LOC102707534 OB07G25020 LOC102723028 LOC102701324 LOC102713397 OB02G41660 LOC102706417
LOC102708151 LOC102704595 LOC102707318 OB03G32460 OB10G26050 OB03G10070 LOC102703910 OB09G16630 LOC102711250 LOC102704609 LOC102716954 LOC102721219 OB10G13150

Photosynthesis > photorespiration (27):
OB05G25230, LOC102705353, LOC102708325, LOC102706057, LOC102703650, OB07G10590, LOC102711148, OB0066G10010, OB01G23500, LOC102701784, OB01G18320, LOC102706217, OB01G47700, LOC102700398, LOC102707264, LOC102710738, LOC102721512, LOC102715231, OB07G12530, LOC102709219, OB04G32760, OB01G35900, LOC102701779, LOC102702040, LOC102709834,
OB03G43510, LOC102702065

Photosynthesis > CAM/C4 photosynthesis (8):
LOC102703887, LOC102708123, LOC102700381, LOC102709779, LOC102709305, LOC102711100, LOC102703118, LOC102703924

Photosynthesis > carbon dioxide-bicarbonate interconversion (15):
- LOC102701309 (carbonic anhydrase, chloroplastic)
- LOC102706281 (alpha carbonic anhydrase 1, chloroplastic-like)
- LOC102708079 (dioscorin DB3S-like)
- LOC102708549 (alpha carbonic anhydrase 7-like)
- LOC102717645 (beta carbonic anhydrase 5, chloroplastic-like)
- LOC102722418 (dioscorin DB3S-like)
- OB01G33420
- OB02G26910
- OB06G28590
- OB08G22540
- OB08G22570
- OB08G24890
- OB09G19040
- OB11G12740
- OB12G13220

Identifier: 1
Child terms with annotated genes: Photosynthesis > photophosphorylation (181); Photosynthesis > calvin cycle (38); Photosynthesis > photorespiration (27); Photosynthesis > CAM/C4 photosynthesis (8); Photosynthesis > carbon dioxide-bicarbonate interconversion (15)
